Pyruvate metabolism - Zootermopsis nevadensis (dampwood termite)
KEGG pathway zne00620
Organism: Zootermopsis nevadensis (dampwood termite) (Eukaryotes > Animals > Insects > other Insecta)
The steps and any description are KEGG's general ones. This genome's genes are matched to them by orthology.
Class: Metabolism > Carbohydrate metabolism

Pyruvate oxidation, pyruvate => acetyl-CoA (module M00307, complete in this genome)
1. Pyruvate + Thiamin diphosphate => 2-(alpha-Hydroxyethyl)thiamine diphosphate. Pyruvate + Thiamin diphosphate <=> 2-(alpha-Hydroxyethyl)thiamine diphosphate + CO2 (R00014, EC 1.2.4.1). Catalysed by pyruvate dehydrogenase E1 component subunit alpha: 110832677, 110834014; pyruvate dehydrogenase E1 component subunit beta: Pdhb (110828908).
2. 2-(alpha-Hydroxyethyl)thiamine diphosphate + Enzyme N6-(lipoyl)lysine <=> [Dihydrolipoyllysine-residue acetyltransferase] S-acetyldihydrolipoyllysine + Thiamin diphosphate (R03270, EC 1.2.4.1). Catalysed by pyruvate dehydrogenase E1 component subunit alpha: 110832677, 110834014; pyruvate dehydrogenase E1 component subunit beta: Pdhb.
3. [Dihydrolipoyllysine-residue acetyltransferase] S-acetyldihydrolipoyllysine <=> Acetyl-CoA + Enzyme N6-(dihydrolipoyl)lysine. Acetyl-CoA + Enzyme N6-(dihydrolipoyl)lysine <=> CoA + [Dihydrolipoyllysine-residue acetyltransferase] S-acetyldihydrolipoyllysine (R02569, EC 2.3.1.12). Catalysed by pyruvate dehydrogenase E2 component (dihydrolipoyllysine-residue acetyltransferase): muc (110830426), 110840336.
* Alternative to steps 1-3: Pyruvate => Acetyl-CoA. Pyruvate + CoA + NAD+ <=> Acetyl-CoA + CO2 + NADH + H+ (R00209, EC 1.2.1.104). Catalysed by pyruvate dehydrogenase E1 component subunit alpha: 110832677, 110834014; pyruvate dehydrogenase E1 component subunit beta: Pdhb; dihydrolipoyl dehydrogenase: 110832439; pyruvate dehydrogenase E2 component (dihydrolipoyllysine-residue acetyltransferase): muc, 110840336.
4. Enzyme N6-(dihydrolipoyl)lysine <=> Enzyme N6-(lipoyl)lysine. Enzyme N6-(dihydrolipoyl)lysine + NAD+ <=> Enzyme N6-(lipoyl)lysine + NADH + H+ (R07618, EC 1.8.1.4). Catalysed by dihydrolipoyl dehydrogenase: 110832439.

Further reactions
* (S)-Malate <=> Pyruvate + CO2. (S)-Malate + NADP+ <=> Pyruvate + CO2 + NADPH + H+ (R00216, EC 1.1.1.40). Catalysed by malate dehydrogenase (oxaloacetate-decarboxylating)(NADP+): Men-b (110840876), 110840877.
* Oxaloacetate <=> (S)-Malate. (S)-Malate + NAD+ <=> Oxaloacetate + NADH + H+ (R00342, EC 1.1.1.37). Catalysed by malate dehydrogenase: Mdh1 (110834552); malate dehydrogenase: Mdh2 (110840229).
* Phosphoenolpyruvate => Pyruvate. ATP + Pyruvate <=> ADP + Phosphoenolpyruvate (R00200, EC 2.7.1.40). Catalysed by pyruvate kinase: 110829942.
* Acetyl phosphate => Acetate. Acetyl phosphate + H2O <=> Acetate + Orthophosphate (R00317, EC 3.6.1.7). Catalysed by acylphosphatase: 110838865, 110834363.
* Acetate <=> Acetyl adenylate. ATP + Acetate <=> Diphosphate + Acetyl adenylate (R00316, EC 6.2.1.1). Catalysed by acetyl-CoA synthetase: AcCoAS (110828478).
* Acetyl adenylate <=> Acetyl-CoA. Acetyl adenylate + CoA <=> AMP + Acetyl-CoA (R00236, EC 6.2.1.1). Catalysed by acetyl-CoA synthetase: AcCoAS.
* Acetyl-CoA => Acetoacetyl-CoA. 2 Acetyl-CoA <=> CoA + Acetoacetyl-CoA (R00238, EC 2.3.1.9). Catalysed by acetyl-CoA C-acetyltransferase: Acat2 (110835962), Acat1 (110838937).
* Pyruvate => Oxaloacetate. ATP + Pyruvate + HCO3- <=> ADP + Orthophosphate + Oxaloacetate (R00344, EC 6.4.1.1). Catalysed by pyruvate carboxylase: PCB (110826695).
* Acetyl-CoA => Malonyl-CoA. ATP + Acetyl-CoA + HCO3- <=> ADP + Orthophosphate + Malonyl-CoA (R00742, EC 6.4.1.2). Catalysed by acetyl-CoA carboxylase / biotin carboxylase 1: ACC (110832505).
* Phosphoenolpyruvate => Pyruvate. Nucleoside triphosphate + Pyruvate <=> NDP + Phosphoenolpyruvate (R02320, EC 2.7.1.40). Catalysed by pyruvate kinase: 110829942.
* Oxaloacetate <=> Phosphoenolpyruvate. GTP + Oxaloacetate <=> GDP + Phosphoenolpyruvate + CO2 (R00431, EC 4.1.1.32). Catalysed by phosphoenolpyruvate carboxykinase (GTP): Pepck1 (110829146).
* Oxaloacetate <=> Phosphoenolpyruvate. ITP + Oxaloacetate <=> IDP + Phosphoenolpyruvate + CO2 (R00726, EC 4.1.1.32). Catalysed by phosphoenolpyruvate carboxykinase (GTP): Pepck1.
* (S)-Malate <=> Fumarate. (S)-Malate <=> Fumarate + H2O (R01082, EC 4.2.1.2). Catalysed by fumarate hydratase, class II: 110828080.
* (S)-Lactate <=> Pyruvate. (S)-Lactate + NAD+ <=> Pyruvate + NADH + H+ (R00703, EC 1.1.1.27). Catalysed by L-lactate dehydrogenase: Ldh (110838191).
* Ethanol <=> Acetaldehyde. Ethanol + NADP+ <=> Acetaldehyde + NADPH + H+ (R00746, EC 1.1.1.2). Catalysed by alcohol dehydrogenase (NADP+): 110838730, 110830751, 110836780.
* Acetaldehyde <=> Acetate. Acetaldehyde + NAD+ + H2O <=> Acetate + NADH + H+ (R00710, EC 1.2.1.3). Catalysed by aldehyde dehydrogenase (NAD+): 110838054, Aldh (110836489), 110826585, 110838041; aldehyde dehydrogenase family 7 member A1: Aldh7A1 (110841255).
* Ethanol <=> Acetaldehyde. Ethanol + NAD+ <=> Acetaldehyde + NADH + H+ (R00754, EC 1.1.1.1). Catalysed by S-(hydroxymethyl)glutathione dehydrogenase / alcohol dehydrogenase: Fdh (110834779).
* (R)-S-Lactoylglutathione => (R)-Lactate. (R)-S-Lactoylglutathione + H2O <=> Glutathione + (R)-Lactate (R01736, EC 3.1.2.6). Catalysed by hydroxyacylglutathione hydrolase: tzn (110839026).
* (R)-S-Lactoylglutathione <=> Methylglyoxal. (R)-S-Lactoylglutathione <=> Glutathione + Methylglyoxal (R02530, EC 4.4.1.5). Catalysed by lactoylglutathione lyase: Glo1 (110837518).

Compounds on the reference map, across all species
Pyruvate; Acetyl-CoA; Acetate; Oxaloacetate; Succinate; Formate; Thiamin diphosphate; Phosphoenolpyruvate; Malonyl-CoA; Acetaldehyde; Fumarate; (S)-Malate; (S)-Lactate; Acetyl phosphate; (R)-Lactate; Acetoacetyl-CoA; (S)-Lactaldehyde; Ethanol; Methylglyoxal; (R)-Lactaldehyde; (R)-2-Hydroxybutane-1,2,4-tricarboxylate; (R)-2-Ethylmalate; alpha-Isopropylmalate; Acetylenedicarboxylate; (R)-S-Lactoylglutathione; 2-Hydroxyethylenedicarboxylate; 2-(alpha-Hydroxyethyl)thiamine diphosphate; Acetyl adenylate; 2-Propylmalate; Enzyme N6-(lipoyl)lysine; Enzyme N6-(dihydrolipoyl)lysine; [Dihydrolipoyllysine-residue acetyltransferase] S-acetyldihydrolipoyllysine

Modules complete in this genome
* Pyruvate oxidation, pyruvate => acetyl-CoA (M00307)

Related pathways
* Glycolysis / Gluconeogenesis; Citrate cycle (TCA cycle); Fatty acid biosynthesis; Alanine, aspartate and glutamate metabolism; Glycine, serine and threonine metabolism; Valine, leucine and isoleucine biosynthesis; Glyoxylate and dicarboxylate metabolism; Propanoate metabolism; Butanoate metabolism; Nicotinate and nicotinamide metabolism
